Tricarboxylic acid cycle in Lysobacter dokdonensis DS-58

Class: Carbohydrate metabolism. Proteins placed by automatic annotation (unreviewed entries).

Sub-pathway: isocitrate from oxaloacetate
Step 1 of 2: citrate synthase (unknown stereospecificity) (EC 2.3.3.16); citrate (Si)-synthase (EC 2.3.3.1). Genes: LF41_2045 (A0A0A2WMZ0)
  oxaloacetate + acetyl-CoA + H2O = citrate + CoA + H(+) [RHEA:16845]
Step 1 of 2: citrate synthase (unknown stereospecificity) (EC 2.3.3.16); citrate (Si)-synthase (EC 2.3.3.1); 2-methylcitrate synthase (EC 2.3.3.5). Genes: LF41_2718 (A0A0A2WI34)
  oxaloacetate + acetyl-CoA + H2O = citrate + CoA + H(+) [RHEA:16845]
  propanoyl-CoA + oxaloacetate + H2O = (2S,3S)-2-methylcitrate + CoA + H(+) [RHEA:23780]
Step 2 of 2: aconitate hydratase (EC 4.2.1.3). Genes: LF41_148 (A0A0A2WFS9)
  citrate = D-threo-isocitrate [RHEA:10336]

Sub-pathway: succinate from succinyl-CoA (ligase route)
Step 1 of 1: succinate--CoA ligase (ADP-forming) (EC 6.2.1.5); succinate--CoA ligase (GDP-forming) (EC 6.2.1.4). Genes: sucD (LF41_372, A0A0A2WGB0), sucC (LF41_373, A0A0A2X0S3)
  succinate + ATP + CoA = succinyl-CoA + ADP + phosphate [RHEA:17661]
  GTP + succinate + CoA = succinyl-CoA + GDP + phosphate [RHEA:22120]

Sub-pathway: fumarate from succinate (eukaryal route)
Step 1 of 1: succinate dehydrogenase (EC 1.3.5.1). Genes: LF41_937 (A0A0A2WQ24)
  a quinone + succinate = fumarate + a quinol [RHEA:40523]

Sub-pathway: (S)-malate from fumarate
Step 1 of 1: fumarate hydratase (EC 4.2.1.2). Genes: fumC (LF41_869, A0A0A2WKI4)
  (S)-malate = fumarate + H2O [RHEA:12460]

Not placed at a step:
Other members. Genes: LF41_938 (A0A0A2WJP5)
